4 hydroxyphenylacetate catabolism in Deinococcus gobiensis I 0
Subsystem of EMBL GEMs Deinococcus gobiensis I 0, a genome-scale metabolic model of Deinococcus gobiensis I 0. It holds 8 reactions and 6 genes.
The model file names no subsystems; reactions are grouped by the subsystem or pathway that their identifiers have in BiGG, VMH, KEGG or MetaCyc, so a group may be only a fragment of its pathway.

reaction | equation | compartment | EC | gene rule | PMID
4HOXPACMOF: 4 hydroxyphenylacetate 3 monooxygenase FADH2 | Flavin adenine dinucleotide reduced + O2 + 4-Hydroxyphenylacetate -> Flavin adenine dinucleotide oxidized + H2O + 3-4-Dihydroxyphenylacetate | cytosol | 1.14.14.9 | WP_043800787.1 | -
DHPDO: 3 4 dihydroxyphenylacetate 2 3 dioxygenase | O2 + 3-4-Dihydroxyphenylacetate -> H+ + 2-Hydroxy-5-carboxymethylmuconate-Semialdehyde | cytosol | 1.13.11.15 | - | -
CMCMSAD: 4 carboxy 2 hydroxymuconate 6 semialdehyde dehydrogenase | H2O + Nicotinamide adenine dinucleotide + 2-Hydroxy-5-carboxymethylmuconate-Semialdehyde -> 2 H+ + Nicotinamide adenine dinucleotide - reduced + 5-Carboxymethyl-2-hydroxymuconate | cytosol | 1.2.1.60 | WP_043800788.1 | -
CMHMI: 5 carboxymethyl 2 hydroxymuconate delta isomerase | 5-Carboxymethyl-2-hydroxymuconate -> 5-Carboxy-2-oxohept-3-enedioate | cytosol | 5.3.3.10 | WP_014683969.1 | -
OPTCCL: 5 carboxy 2 oxohept 3 enedioate decarboxylation | H+ + 5-Carboxy-2-oxohept-3-enedioate -> CO2 + 2-Hydroxyhepta-2-4-dienedioate | cytosol | - | WP_014683970.1 | -
2HH24DDH: 2hh24dd hydratase | H2O + 2-Hydroxyhepta-2-4-dienedioate -> 4-Hydroxy-2-ketopimelate | cytosol | - | WP_043800783.1 | -
4H2KPILY: 4h2kpi Lyase | 4-Hydroxy-2-ketopimelate -> Pyruvate + Succinic semialdehyde | cytosol | 4.1.2.52 | WP_050920657.1 | -
HPA3MO: 4 hydroxyphenylacetate 3 monooxygenase nadh | H+ + Nicotinamide adenine dinucleotide - reduced + O2 + 4-Hydroxyphenylacetate -> H2O + Nicotinamide adenine dinucleotide + 3-4-Dihydroxyphenylacetate | cytosol | 1.14.14.9 | WP_043800787.1 | -

Genes: WP_043800783.1, WP_050920657.1, WP_043800787.1, WP_043800788.1, WP_014683969.1, WP_014683970.1